A KEGG organism pathway
Organism: Nocardia otitidiscaviarum (Prokaryotes > Bacteria > Actinomycetota > Nocardia)
Derived from the reference map by orthology, which does not show that the pathway is active here.

Genes
- FOH10_31395: peptidylprolyl isomerase [K03767; EC 5.2.1.8]

This pathway is Viral life cycle - HIV-1 - Nocardia otitidiscaviarum.
KEGG pathway nod03250
Class: Genetic Information Processing > Information processing in viruses
